AGORA2 Coprococcus sp HPP0074: Vitamin B6 metabolism
Organism: Coprococcus sp HPP0074
5 reactions and 2 genes.

1. Erythrose 4-phosphate dehydrogenase (E4PD), EC 1.2.1.72
   D-Erythrose 4-phosphate + Water + Nicotinamide adenine dinucleotide ⇌ 4-Phospho-D-erythronate + 2 proton + Nicotinamide adenine dinucleotide - reduced  (cytosol)
   Genes: HMPREF1215_RS02810
   MetaNetX MNXR1822

2. Pyridoxine biosynthesis glutamine amidotransferase (PLPS), EC 2.4.2.-
   Glyceraldehyde 3-phosphate + L-glutamine + D-ribulose 5-phosphate(2-) → L-glutamate + 3 Water + proton + hydrogenphosphate + Pyridoxal 5-phosphate  (cytosol)
   MetaNetX MNXR79873

3. Pyridoxamine Kinase (PYDAMK), EC 2.7.1.35
   ATP + Pyridoxamine → ADP + proton + Pyridoxamine 5-phosphate  (cytosol)
   Genes: HMPREF1215_RS05205
   Rhea 25107; KEGG R02493; MetaNetX MNXR103357

4. Pyridoxal Kinase (PYDXK), EC 2.7.1.35
   ATP + Pyridoxal → ADP + proton + Pyridoxal 5-phosphate  (cytosol)
   Genes: HMPREF1215_RS05205
   Rhea 10227; KEGG R00174; MetaNetX MNXR103361

5. Pyridoxine Kinase (PYDXNK), EC 2.7.1.35
   ATP + Pyridoxine → ADP + proton + Pyridoxine 5-phosphate  (cytosol)
   Genes: HMPREF1215_RS05205
   Rhea 25111; KEGG R01909; MetaNetX MNXR103362